A KEGG organism pathway
Organism: Corynebacterium resistens (Prokaryotes > Bacteria > Actinomycetota > Corynebacterium)
Genes are placed on KEGG's reference pathway by orthology. The organism may not use every step.

[Reactions]
  1D-myo-Inositol 3-phosphate => myo-Inositol. 1D-myo-Inositol 3-phosphate + H2O <=> myo-Inositol + Orthophosphate (R01187, EC 3.1.3.25). Catalysed by myo-inositol-1(or 4)-monophosphatase: impA (CRES_0835), suhB (CRES_1176).
  Inositol 1-phosphate => myo-Inositol. Inositol 1-phosphate + H2O <=> myo-Inositol + Orthophosphate (R01185, EC 3.1.3.25). Catalysed by myo-inositol-1(or 4)-monophosphatase: impA, suhB.
  Glycerone phosphate => D-Glyceraldehyde 3-phosphate. D-Glyceraldehyde 3-phosphate <=> Glycerone phosphate (R01015, EC 5.3.1.1). Catalysed by triosephosphate isomerase (TIM): tpi (CRES_1080).
  1D-myo-Inositol 3-phosphate => 1-Phosphatidyl-1D-myo-inositol 3-phosphate. 1D-myo-Inositol 3-phosphate + CDP-diacylglycerol <=> 1-Phosphatidyl-1D-myo-inositol 3-phosphate + CMP (R13328, EC 2.7.8.-). Catalysed by phosphatidylinositol phosphate synthase: pgsA2 (CRES_1146).
  myo-Inositol 4-phosphate => myo-Inositol. myo-Inositol 4-phosphate + H2O <=> myo-Inositol + Orthophosphate (R01186, EC 3.1.3.25). Catalysed by myo-inositol-1(or 4)-monophosphatase: impA, suhB.
  D-Glucose 6-phosphate <=> 1D-myo-Inositol 3-phosphate (R07324, EC 5.5.1.4). Catalysed by myo-inositol-1-phosphate synthase: CRES_2139.

The pathway described above: Inositol phosphate metabolism - Corynebacterium resistens
KEGG pathway crd00562
Class: Metabolism > Carbohydrate metabolism
